EMBL GEMs Albidovulum xiamenense CGMCC 1 10789: Folate Metabolism
Organism: Albidovulum xiamenense CGMCC 1 10789
13 reactions and 11 genes.
The model file names no subsystems; reactions are grouped by the subsystem or pathway that their identifiers have in BiGG, VMH, KEGG or MetaCyc, so a group may be only a fragment of its pathway.

reaction | equation | compartment | EC | gene rule | PMID
GCALDD: Glycolaldehyde dehydrogenase | Glycolaldehyde + H2O + NAD+ → Glycolate + 2 H+ + NADH | cytosol | 1.2.1.21 | WP_092498274.1 or WP_092501007.1 | -
HPPK: 2-amino-4-hydroxy-6-hydroxymethyldihydropteridine diphosphokinase | ATP + 2 Amino 4 hydroxy 6 hydroxymethyl 7 8 dihydropteridine → AMP + H+ + 2 Amino 4 hydroxy 6 hydroxymethyl 7 8 dihydropteridine diphosphate | cytosol | - | WP_092497464.1 | -
FOLD3: Dihydropteroate synthase | 4-Aminobenzoate + 2 Amino 4 hydroxy 6 hydroxymethyl 7 8 dihydropteridine diphosphate → Dihydropteroate + Diphosphate | cytosol | 2.5.1.15 | WP_092497464.1 or WP_092500040.1 | -
MTHFD: Methylenetetrahydrofolate dehydrogenase (NADP) | 5,10-Methylenetetrahydrofolate + NADP+ ⇌ 5,10-Methenyltetrahydrofolate + NADPH | cytosol | 1.5.1.5 | WP_092499052.1 | -
MTHFC: Methenyltetrahydrofolate cyclohydrolase | H2O + 5,10-Methenyltetrahydrofolate ⇌ 10-Formyltetrahydrofolate + H+ | cytosol | 3.5.4.9 | WP_092499052.1 or WP_092499053.1 | -
THFAT: Tetrahydrofolate aminomethyltransferase | H2O + 5,10-Methenyltetrahydrofolate → 5-Formyltetrahydrofolate + H+ | cytosol | 2.1.2.10 | WP_092500408.1 | -
FOMETRi: Aminomethyltransferase | 5-Formyltetrahydrofolate + H+ → H2O + 5,10-Methenyltetrahydrofolate | cytosol | 2.1.2.10 | WP_092499623.1 or WP_092501001.1 | -
FTHFCL: 5 formethyltetrahydrofolate cyclo ligase | 5-Formyltetrahydrofolate + ATP → ADP + 5,10-Methenyltetrahydrofolate + Phosphate | cytosol | 6.3.3.2 | WP_092499623.1 | -
GLUFT: 5-Formyltetrahydrofolate | 5-Formyltetrahydrofolate + L-Glutamate + H+ → 5,6,7,8-Tetrahydrofolate + N-Formyl-L-glutamate | cytosol | 2.1.2.5 | - | -
FTHFLi: Formate-tetrahydrofolate ligase | ATP + Formate + 5,6,7,8-Tetrahydrofolate → 10-Formyltetrahydrofolate + ADP + Phosphate | cytosol | 6.3.4.3 | WP_092499053.1 | -
MTHFR2: 5,10-methylenetetrahydrofolate reductase (NADH) | 2 H+ + 5,10-Methylenetetrahydrofolate + NADH → 5-Methyltetrahydrofolate + NAD+ | cytosol | 1.5.1.20 | WP_092499883.1 | -
MTHFR2_1: 5,10-methylenetetrahydrofolate reductase (NADH) | H+ + 5,10-Methylenetetrahydrofolate + NADH → 5-Methyltetrahydrofolate + NAD+ | cytosol | 1.5.1.20 | WP_092499883.1 | -
MTHFR3: 5 10 methylenetetrahydrofolatereductase  NADPH | 2 H+ + 5,10-Methylenetetrahydrofolate + NADPH → 5-Methyltetrahydrofolate + NADP+ | cytosol | 1.5.1.20 | WP_092501002.1 | -

Genes: WP_092497464.1, WP_092500040.1, WP_092499623.1, WP_092501001.1, WP_092499053.1, WP_092498274.1, WP_092501007.1, WP_092499052.1, WP_092499883.1, WP_092501002.1, WP_092500408.1